Tyrosine metabolism in Mycobacterium europaeum CSUR P1344
Subsystem of EMBL GEMs Mycobacterium europaeum CSUR P1344, a genome-scale metabolic model of Mycobacterium europaeum CSUR P1344. It holds 3 reactions and 3 genes.
The model file names no subsystems; reactions are grouped by the subsystem or pathway that their identifiers have in BiGG, VMH, KEGG or MetaCyc, so a group may be only a fragment of its pathway.

1. 5 carboxymethyl 2 hydroxymuconate delta isomerase, EC 5.3.3.10
   5-Carboxymethyl-2-hydroxymuconate => 5-Carboxy-2-oxohept-3-enedioate  (cytosol)

2. 2-hydroxyhepta-2,4-diene-1,7-dioate isomerase
   2-Hydroxyhepta-2-4-dienedioate <=> 2-Oxohept-3-ene-1,7-dioate  (cytosol)
   Genes: WP_090419296.1 or WP_090422632.1

3. 2-oxo-hept-3-ene-1,7-dioate hydratase, EC 4.2.1.-
   H2O + 2-Oxohept-3-ene-1,7-dioate => 2,4-Dihydroxyhept-2-enedioate  (cytosol)
   Genes: WP_090422586.1